2666100.4 (emmamglass/Bacterial_Pathogens_GENRE_Database): Carotenoid biosynthesis
Organism: Neisseria brasiliensis
5 reactions and 4 genes.
The model file names no subsystems; reactions are grouped by the subsystem or pathway that their identifiers have in BiGG, VMH, KEGG or MetaCyc, so a group may be only a fragment of its pathway.
Identifiers like azo:azo1883 are KEGG genes, often of other species, which seem to stand in for this genome's matching genes.

- 2 Geranylgeranyl diphosphate → PPi + H+ + Prephytoene diphosphate in the cytosol. Prephytoene-Diphosphate Synthase (EC 2.5.1.32, 2.5.1.99), encoded by azo:azo1883 or nbl:GJV52_09750.
- Prephytoene diphosphate ⇌ 15-cis-Phytoene + PPi + H+ in the cytosol. Prephytoene-Diphosphate Synthase (EC 2.5.1.32), encoded by azo:azo1883 or nbl:GJV52_09750.
- Prephytoene diphosphate ⇌ Phytoene + PPi + H+ in the cytosol. PSase (EC 2.5.1.32), encoded by azo:azo1883 or nbl:GJV52_09750.
- 4,4'-Diaponeurosporenic acid → Glycosyl-4,4'-diaponeurosporenoate in the cytosol. 4,4'-diaponeurosporenoate glucosyltransferase (EC 2.4.1.-), encoded by psyh:D0S48_20360.
- Neurosporene + O2 + AH2 ⇌ Lycopene + 2 H2O + A in the cytosol. Neurosporene, hydrogen-donor:oxygen oxidoreductase (EC 1.3.5.6, 1.3.99.26, 1.3.99.30), encoded by pros:CHL67_03655.

Genes: azo:azo1883, nbl:GJV52_09750, psyh:D0S48_20360, pros:CHL67_03655